MapMan bin: Cell wall organisation > callose
Species: Magnolia biondii
Database: MapMan bin assignment (PLAZA 5.0)
Identifier: 21.7
Parent bin: Cell wall organisation
Child terms with annotated genes: Cell wall organisation > callose > callose synthase (4); Cell wall organisation > callose > regulatory beta-1,3 glucanase (pdBG) (5)

Cell wall organisation > callose > callose synthase (4):
- MBI06_g06472_MAGBIO
- MBI07_g32658_MAGBIO
- MBI06_g15031_MAGBIO
- MBI07_g26362_MAGBIO

Cell wall organisation > callose > regulatory beta-1,3 glucanase (pdBG) (5):
- MBI02_g00377_MAGBIO
- MBI13_g01843_MAGBIO
- MBI01_g20512_MAGBIO
- MBI19_g01027_MAGBIO
- MBI04_g09729_MAGBIO
